AGORA2 Corynebacterium tuberculostearicum SK141: Terpenoid backbone biosynthesis
Organism: Corynebacterium tuberculostearicum SK141
17 reactions and 9 genes.

- Glyceraldehyde 3-phosphate + H+ + Pyruvate -> CO2 + 1-deoxy-D-xylulose 5-phosphate in the cytosol. 1-deoxy-D-xylulose 5-phosphate synthase (EC 4.1.3.37), encoded by 553206.4.1399.peg.
- 1-deoxy-D-xylulose 5-phosphate + H+ + NADPH <-> 2-C-methyl-D-erythritol 4-phosphate + NADP+ in the cytosol. 1-deoxy-D-xylulose reductoisomerase, reversible (EC 1.1.1.267), encoded by g.2253.peg.875.
- 2-C-methyl-D-erythritol 4-phosphate + CTP + H+ -> 4-(cytidine 5-diphospho)-2-C-methyl-D-erythritol + Diphosphate in the cytosol. 2-C-methyl-D-erythritol 4-phosphate cytidylyltransferase (EC 2.7.7.60), encoded by g.2253.peg.1443.
- 4-(cytidine 5-diphospho)-2-C-methyl-D-erythritol + ATP -> 2-phospho-4-(cytidine 5-diphospho)-2-C-methyl-D-erythritol + ADP + H+ in the cytosol. 4-(cytidine 5-diphospho)-2-C-methyl-D-erythritol kinase (EC 2.7.1.148), encoded by g.2253.peg.229.
- 2-phospho-4-(cytidine 5-diphospho)-2-C-methyl-D-erythritol -> 2-C-methyl-D-erythritol 2,4-cyclodiphosphate + CMP in the cytosol. 2-C-methyl-D-erythritol 2,4-cyclodiphosphate synthase (EC 4.6.1.12), encoded by g.2253.peg.1628.
- 2-C-methyl-D-erythritol 2,4-cyclodiphosphate + NADH -> 1-hydroxy-2-methyl-2-(E)-butenyl 4-diphosphate + H2O + NAD+ in the cytosol. 2C-methyl-D-erythritol 2,4 cyclodiphosphate dehydratase (EC 1.17.7.1), encoded by g.2253.peg.440.
- 1-hydroxy-2-methyl-2-(E)-butenyl 4-diphosphate + H+ + NADH -> Dimethylallyl diphosphate + H2O + NAD+ in the cytosol. 1-hydroxy-2-methyl-2-(E)-butenyl 4-diphosphate reductase (dmpp) (EC 1.17.1.2), encoded by g.2253.peg.1941.
- 1-hydroxy-2-methyl-2-(E)-butenyl 4-diphosphate + H+ + NADPH <-> Dimethylallyl diphosphate + H2O + NADP+ in the cytosol. 4-hydroxy-3-methylbut-2-enyl diphosphate reductase (NADP), reversible (EC 1.17.1.2), encoded by g.2253.peg.1941.
- 1-hydroxy-2-methyl-2-(E)-butenyl 4-diphosphate + H+ + NADH -> H2O + Isopentenyl diphosphate + NAD+ in the cytosol. 1-hydroxy-2-methyl-2-(E)-butenyl 4-diphosphate reductase (ipdp) (EC 1.17.1.2), encoded by g.2253.peg.1941.
- 2-trans,6-trans,10-trans-geranylgeranyl diphosphate(3-) + Isopentenyl diphosphate -> all-trans-Pentaprenyl diphosphate + Diphosphate in the cytosol. geranylgeranyltranstransferase (EC 2.5.1.81), encoded by g.2253.peg.2048.
- Isopentenyl diphosphate + all-trans-Pentaprenyl diphosphate -> all-trans-Hexaprenyl diphosphate + Diphosphate in the cytosol. trans-pentaprenyltranstransferase (EC 2.5.1.90), encoded by g.2253.peg.2048.
- all-trans-Hexaprenyl diphosphate + Isopentenyl diphosphate -> all-trans-Heptaprenyl diphosphate + Diphosphate in the cytosol. trans-hexaprenyltranstransferase (EC 2.5.1.30), encoded by g.2253.peg.2048.
- all-trans-Heptaprenyl diphosphate + Isopentenyl diphosphate -> all-trans-Octaprenyl diphosphate + Diphosphate in the cytosol. all-trans-Heptaprenyltransferase (EC 2.5.1.90), encoded by g.2253.peg.2048.
- 1-hydroxy-2-methyl-2-(E)-butenyl 4-diphosphate + H+ + NADPH -> H2O + Isopentenyl diphosphate + NADP+ in the cytosol. isopentenyl-diphosphateNAD(P)+ oxidoreductase (EC 1.17.1.2), encoded by g.2253.peg.1941.
- 2 2-trans,6-trans,10-trans-geranylgeranyl diphosphate(3-) <-> Prephytoene diphosphate + Diphosphate in the cytosol. geranylgeranyltransferase (EC 2.5.1.32), encoded by g.2253.peg.1436.
- Prephytoene diphosphate <-> Phytoene + Diphosphate in the cytosol. geranylgeranyltransferase (EC 2.5.1.32), encoded by g.2253.peg.1436.
- Prephytoene diphosphate <-> 15-cis-Phytoene + Diphosphate in the cytosol. geranylgeranyltransferase (EC 2.5.1.32), encoded by g.2253.peg.1436.

Genes: g.2253.peg.229, g.2253.peg.1941, g.2253.peg.875, 553206.4.1399.peg, g.2253.peg.1436, g.2253.peg.2048, g.2253.peg.440, g.2253.peg.1628, g.2253.peg.1443